2598458.3 (emmamglass/ProbioticsAndWomensHealth): Butanoate metabolism
Organism: Cohnella cholangitidis
8 reactions and 8 genes.
The model file names no subsystems; reactions are grouped by the subsystem or pathway that their identifiers have in BiGG, VMH, KEGG or MetaCyc, so a group may be only a fragment of its pathway.
Identifiers like cap:CLDAP_27120 are KEGG genes, often of other species, which seem to stand in for this genome's matching genes.

1. (S,S)-Butane-2,3-diol:NAD+ oxidoreductase, EC 1.1.1.76
   (S,S)-2,3-Butanediol + NAD ⇌ NADH + H+ + ACTN  (cytosol)
   Genes: cap:CLDAP_27120 or stea:C0679_03020 or paen:P40081_07370

2. Acetoin:NAD+ oxidoreductase, EC 1.1.1.-, 1.1.1.304, 1.1.1.5
   ACTN + NAD ⇌ DTYL + NADH + H+  (cytosol)
   Genes: cap:CLDAP_27120 or stea:C0679_03020 or paen:P40081_07370

3. (R)-Acetoin:NAD+ oxidoreductase, EC 1.1.1.303
   (-)-acetoin + NAD ⇌ NADH + H+ + DTYL  (cytosol)
   Genes: cap:CLDAP_27120 or stea:C0679_03020 or paen:P40081_07370 or coh:EAV92_01700

4. (R,R)-Butane-2,3-diol:NAD+ oxidoreductase, EC 1.1.1.4
   BDOH + NAD ⇌ NADH + H+ + ACTN  (cytosol)
   Genes: cap:CLDAP_27120 or stea:C0679_03020 or paen:P40081_07370 or coh:EAV92_01700

5. butanal dehydrogenase, EC 1.2.1.10, 1.2.1.57, 1.2.1.87
   Butanal + NAD + CoA ⇌ NADH + H+ + Butyryl-CoA  (cytosol)
   Genes: pms:KNP414_01428 or coh:EAV92_05515

6. Butanoyl-Coa:Phosphate Butanoyltransferase, EC 2.3.1.19
   Phosphate + Butyryl-CoA ⇌ Butanoylphosphate + CoA  (cytosol)
   Genes: cni:Calni_0776

7. rxn02527, EC 1.1.1.-
   NADH + H+ + Butanal ⇌ n-Butanol + NAD  (cytosol)
   Genes: cbi:CLJ_B1524

8. ENZRXN-201-RXN, EC 1.1.1.-
   NADPH + H+ + Butanal ⇌ NADP + n-Butanol  (cytosol)
   Genes: cbi:CLJ_B1524

Genes: cap:CLDAP_27120, stea:C0679_03020, paen:P40081_07370, coh:EAV92_01700, cni:Calni_0776, pms:KNP414_01428, coh:EAV92_05515, cbi:CLJ_B1524